Organism: Pedococcus cremeus. Proteins placed by automatic annotation (unreviewed entries).

Sub-pathway: 1,4-dihydroxy-2-naphthoate from chorismate
Step 2 of 7: 2-succinyl-5-enolpyruvyl-6-hydroxy-3-cyclohexene-1-carboxylic-acid synthase (EC 2.2.1.9). Genes: menD (SAMN05216199_0561, A0A1H9XV10)
  isochorismate + 2-oxoglutarate + H(+) = 5-enolpyruvoyl-6-hydroxy-2-succinyl-cyclohex-3-ene-1-carboxylate + CO2 [RHEA:25593]
Step 4 of 7: o-succinylbenzoate synthase (EC 4.2.1.113). Genes: menC (SAMN05216199_0292, A0A1H9XSQ1)
  (1R,6R)-6-hydroxy-2-succinyl-cyclohexa-2,4-diene-1-carboxylate = 2-succinylbenzoate + H2O [RHEA:10196]
Step 6 of 7: 1,4-dihydroxy-2-naphthoyl-CoA synthase (EC 4.1.3.36). Genes: menB (SAMN05216199_0295, A0A1H9XSR1)
  2-succinylbenzoyl-CoA + H(+) = 1,4-dihydroxy-2-naphthoyl-CoA + H2O [RHEA:26562]

Pathway: 1,4-dihydroxy-2-naphthoate biosynthesis (quinol/quinone metabolism) in Pedococcus cremeus.
